# Cornified envelope formation - Amycolatopsis cynarae
KEGG pathway acyn04382
Organism: Amycolatopsis cynarae (Prokaryotes > Bacteria > Actinomycetota > Amycolatopsis)
Genes are placed on KEGG's reference pathway by orthology. The organism may not use every step.
Only part of this genome's gene assignments is listed here.
Class: Organismal Systems > Development and regeneration

Genes
  hutH (ORV05_27850): histidine ammonia-lyase [K01745; EC 4.3.1.3]
